Organism: Algicella marina. Proteins placed by automatic annotation (unreviewed entries).

Sub-pathway: iminoaspartate from L-aspartate (dehydrogenase route)
Step 1 of 1: aspartate dehydrogenase (EC 1.4.1.21). Genes: nadX (GO499_03240, A0A6P1SY41)
  L-aspartate + NADP(+) + H2O = oxaloacetate + NH4(+) + NADPH + H(+) [RHEA:11784]
  L-aspartate + NAD(+) + H2O = oxaloacetate + NH4(+) + NADH + H(+) [RHEA:11788]

Sub-pathway: nicotinate D-ribonucleotide from nicotinate
Step 1 of 1: nicotinate phosphoribosyltransferase (EC 6.3.4.21). Genes: pncB (GO499_12935, A0A6P1T2X1)
  5-phospho-alpha-D-ribose 1-diphosphate + nicotinate + ATP + H2O = nicotinate beta-D-ribonucleotide + ADP + phosphate + diphosphate [RHEA:36163]

Sub-pathway: deamido-NAD(+) from nicotinate D-ribonucleotide
Step 1 of 1: nicotinate-nucleotide adenylyltransferase (EC 2.7.7.18). Genes: nadD (GO499_09870, A0A6P1T140)
  nicotinate beta-D-ribonucleotide + ATP + H(+) = deamido-NAD(+) + diphosphate [RHEA:22860]

Sub-pathway: NAD(+) from deamido-NAD(+) (L-Gln route)
Step 1 of 1: NAD(+) synthase (glutamine-hydrolyzing) (EC 6.3.5.1). Genes: nadE (GO499_09945, A0A6P1SYD6)
  deamido-NAD(+) + L-glutamine + ATP + H2O = L-glutamate + AMP + diphosphate + NAD(+) + H(+) [RHEA:24384]

Sub-pathway: quinolinate from L-kynurenine
Step 2 of 3: kynureninase (EC 3.7.1.3). Genes: kynU (GO499_02530, A0A6P1SWV2)
  3-hydroxy-L-kynurenine + H2O = 3-hydroxyanthranilate + L-alanine + H(+) [RHEA:25143]
  L-kynurenine + H2O = anthranilate + L-alanine + H(+) [RHEA:16813]

Pathway: NAD(+) biosynthesis (cofactor biosynthesis) in Algicella marina.
